Organism: Cephaloticoccus primus. Proteins placed by automatic annotation (unreviewed entries).

Member: acyl phosphate:glycerol-3-phosphate acyltransferase (EC 2.3.1.275). Genes: plsY (AXK11_05250, A0A139SN53)
  an acyl phosphate + sn-glycerol 3-phosphate = a 1-acyl-sn-glycero-3-phosphate + phosphate [RHEA:34075]
Member: phosphate acyltransferase (EC 2.3.1.274). Genes: plsX (AXK11_05080, A0A139SMY4)
  a fatty acyl-[ACP] + phosphate = an acyl phosphate + holo-[ACP] [RHEA:42292]

Pathway: phospholipid metabolism (lipid metabolism) in Cephaloticoccus primus.
